One subsystem of Gut microbiome atlas model msp_1485, a genome-scale metabolic model of unclassified Christensenellaceae-Catabacteriaceae (metagenomic species pangenome msp_1485): 3 reactions.
The model file names no subsystems; reactions are grouped by the subsystem or pathway that their identifiers have in BiGG, VMH, KEGG or MetaCyc, so a group may be only a fragment of its pathway.

1. L-Glutamate racemase, EC 5.1.1.3
   L-Glutamate <=> D-Glutamate  (cytosol)

2. UDP-N-acetylmuramoyl-L-alanine:D-glutamate ligase(ADP-forming), EC 6.3.2.9
   ATP + D-Glutamate + UDP-N-acetylmuramoyl-L-alanine => ADP + Phosphate + H+ + UDP-N-acetylmuramoyl-L-alanyl-D-glutamate  (cytosol)

3. UDP-N-acetylmuramate:L-alanine ligase (ADP-forming), EC 6.3.2.8
   ATP + L-Alanine + UDP-MurNAc => ADP + Phosphate + H+ + UDP-N-acetylmuramoyl-L-alanine  (cytosol)

Subsystem: D-Glutamine and D-glutamate metabolism